Organism: Oryza sativa Japonica Group
Source: MapMan bin assignment (MapMan store resource 541)

Genes assigned to this bin (2):
- LOC_Os01g46020
- LOC4338489 (transcription initiation factor TFIID subunit 7)

MapMan bin: RNA biosynthesis > RNA polymerase II-dependent transcription > transcription co-activation > TFIId complex > component TAF7
Identifier: 15.3.4.2.5
Parent bin: RNA biosynthesis > RNA polymerase II-dependent transcription > transcription co-activation > TFIId complex
